MapMan bin: Vesicle trafficking > exocytic trafficking > Exocyst complex > component SEC6
Species: Petunia axillaris
Database: MapMan bin assignment (PLAZA 5.0)
Identifier: 22.5.1.4
Parent bin: Vesicle trafficking > exocytic trafficking > Exocyst complex

Genes assigned to this bin (1):
- Peaxi162Scf00226g00925
